Malonyl-CoA biosynthesis in Chitinophaga jiangningensis

Class: Lipid metabolism. Proteins placed by automatic annotation (unreviewed entries).

Sub-pathway: malonyl-CoA from acetyl-CoA
Step 1 of 1: biotin carboxylase (EC 6.3.4.14). Genes: SAMN05444266_106240 (A0A1M7FR45)
  N(6)-biotinyl-L-lysyl-[protein] + hydrogencarbonate + ATP = N(6)-carboxybiotinyl-L-lysyl-[protein] + ADP + phosphate + H(+) [RHEA:13501]
Step 1 of 1: acetyl-CoA carboxytransferase (EC 2.1.3.15). Genes: accA (SAMN05444266_101264, A0A1M6VLL3), accD (SAMN05444266_11568, A0A1M7MY35)
  N(6)-carboxybiotinyl-L-lysyl-[protein] + acetyl-CoA = N(6)-biotinyl-L-lysyl-[protein] + malonyl-CoA [RHEA:54728]

Not placed at a step:
Other members. Genes: SAMN05444266_106114 (A0A1M7FEL4)
